Organism: Paracoccus suum. Proteins placed by automatic annotation (unreviewed entries).

Member: D-alanine--D-alanine ligase (EC 6.3.2.4). Genes: ddl (DRW48_02630, A0A344PH75)
  2 D-alanine + ATP = D-alanyl-D-alanine + ADP + phosphate + H(+) [RHEA:11224]
Member: UDP-N-acetylmuramate dehydrogenase (EC 1.3.1.98). Genes: murB (DRW48_00600, A0A344PNK9)
  UDP-N-acetyl-alpha-D-muramate + NADP(+) = UDP-N-acetyl-3-O-(1-carboxyvinyl)-alpha-D-glucosamine + NADPH + H(+) [RHEA:12248]
Member: glutamate racemase (EC 5.1.1.3). Genes: murI (DRW48_09170, A0A344PKD2)
  L-glutamate = D-glutamate [RHEA:12813]
Member: UDP-N-acetylmuramoyl-L-alanine--D-glutamate ligase (EC 6.3.2.9). Genes: murD (DRW48_07590, A0A344PJL6)
  UDP-N-acetyl-alpha-D-muramoyl-L-alanine + D-glutamate + ATP = UDP-N-acetyl-alpha-D-muramoyl-L-alanyl-D-glutamate + ADP + phosphate + H(+) [RHEA:16429]
Member: UDP-N-acetylglucosamine 1-carboxyvinyltransferase (EC 2.5.1.7). Genes: murA (DRW48_14080, A0A344PMQ4)
  phosphoenolpyruvate + UDP-N-acetyl-alpha-D-glucosamine = UDP-N-acetyl-3-O-(1-carboxyvinyl)-alpha-D-glucosamine + phosphate [RHEA:18681]
Member: UDP-N-acetylmuramate--L-alanine ligase (EC 6.3.2.8). Genes: murC (DRW48_07575, A0A344PJL3)
  UDP-N-acetyl-alpha-D-muramate + L-alanine + ATP = UDP-N-acetyl-alpha-D-muramoyl-L-alanine + ADP + phosphate + H(+) [RHEA:23372]
Member: UDP-N-acetylmuramoyl-L-alanyl-D-glutamate--2,6-diaminopimelate ligase (EC 6.3.2.13). Genes: murE (DRW48_07605, A0A344PJL9)
  UDP-N-acetyl-alpha-D-muramoyl-L-alanyl-D-glutamate + meso-2,6-diaminopimelate + ATP = UDP-N-acetyl-alpha-D-muramoyl-L-alanyl-gamma-D-glutamyl-meso-2,6-diaminopimelate + ADP + phosphate + H(+) [RHEA:23676]
Member: peptidoglycan glycosyltransferase (EC 2.4.99.28). Genes: DRW48_03045 (A0A344PHE6), mrdB (DRW48_06800, A0A344PJ79), DRW48_07190 (A0A344PJE6), DRW48_10095 (A0A344PKU1), mtgA (DRW48_02485, A0A344PNR9)
  [GlcNAc-(1->4)-Mur2Ac(oyl-L-Ala-gamma-D-Glu-L-Lys-D-Ala-D-Ala)](n)-di-trans,octa-cis-undecaprenyl diphosphate + beta-D-GlcNAc-(1->4)-Mur2Ac(oyl-L-Ala-gamma-D-Glu-L-Lys-D-Ala-D-Ala)-di-trans,octa-cis-undecaprenyl diphosphate = [GlcNAc-(1->4)-Mur2Ac(oyl-L-Ala-gamma-D-Glu-L-Lys-D-Ala-D-Ala)](n+1)-di-trans,octa-cis-undecaprenyl diphosphate + di-trans,octa-cis-undecaprenyl diphosphate + H(+) [RHEA:23708]
Member: UDP-N-acetylmuramoyl-tripeptide--D-alanyl-D-alanine ligase (EC 6.3.2.10). Genes: murF (DRW48_07600, A0A344PJL8)
  D-alanyl-D-alanine + UDP-N-acetyl-alpha-D-muramoyl-L-alanyl-gamma-D-glutamyl-meso-2,6-diaminopimelate + ATP = UDP-N-acetyl-alpha-D-muramoyl-L-alanyl-gamma-D-glutamyl-meso-2,6-diaminopimeloyl-D-alanyl-D-alanine + ADP + phosphate + H(+) [RHEA:28374]
Member: phospho-N-acetylmuramoyl-pentapeptide-transferase (EC 2.7.8.13). Genes: mraY (DRW48_07595, A0A344PJL7)
  UDP-N-acetyl-alpha-D-muramoyl-L-alanyl-gamma-D-glutamyl-meso-2,6-diaminopimeloyl-D-alanyl-D-alanine + di-trans,octa-cis-undecaprenyl phosphate = di-trans,octa-cis-undecaprenyl diphospho-N-acetyl-alpha-D-muramoyl-L-alanyl-D-glutamyl-meso-2,6-diaminopimeloyl-D-alanyl-D-alanine + UMP [RHEA:28386]
Member: undecaprenyldiphospho-muramoylpentapeptide beta-N-acetylglucosaminyltransferase (EC 2.4.1.227). Genes: murG (DRW48_07580, A0A344PJL4)
  di-trans,octa-cis-undecaprenyl diphospho-N-acetyl-alpha-D-muramoyl-L-alanyl-D-glutamyl-meso-2,6-diaminopimeloyl-D-alanyl-D-alanine + UDP-N-acetyl-alpha-D-glucosamine = di-trans,octa-cis-undecaprenyl diphospho-[N-acetyl-alpha-D-glucosaminyl-(1->4)]-N-acetyl-alpha-D-muramoyl-L-alanyl-D-glutamyl-meso-2,6-diaminopimeloyl-D-alanyl-D-alanine + UDP + H(+) [RHEA:31227]
Other members. Genes: DRW48_00230 (A0A344PG39), DRW48_01005 (A0A344PGG0), DRW48_01210 (A0A344PGJ8), DRW48_01385 (A0A344PGM6), DRW48_01430 (A0A344PGN2), DRW48_04500 (A0A344PI42), DRW48_07475 (A0A344PJJ4), DRW48_11590 (A0A344PLK0), DRW48_12175 (A0A344PLU7), DRW48_01110 (A0A344PNM3), mviN (DRW48_02175, A0A344PNR0)

Pathway: peptidoglycan biosynthesis (cell wall biogenesis) in Paracoccus suum.
